Organism: Larkinella knui. Proteins placed by automatic annotation (unreviewed entries).

Member: thymidylate synthase (EC 2.1.1.45). Genes: thyA (EHT87_08380, A0A3P1CY67)
  dUMP + (6R)-5,10-methylene-5,6,7,8-tetrahydrofolate = 7,8-dihydrofolate + dTMP [RHEA:12104]

Pathway: dTTP biosynthesis (pyrimidine metabolism) in Larkinella knui.
